One subsystem of EMBL GEMs Muricauda zhangzhouensis CGMCC 1 11028, a genome-scale metabolic model of Muricauda zhangzhouensis CGMCC 1 11028: 15 reactions and 11 genes.
The model file names no subsystems; reactions are grouped by the subsystem or pathway that their identifiers have in BiGG, VMH, KEGG or MetaCyc, so a group may be only a fragment of its pathway.

1. Alkaline phosphatase  Dihydroneopterin, EC 3.1.3.1
   2-Amino-4-hydroxy-6-(erythro-1,2,3-trihydroxypropyl)dihydropteridine triphosphate + 3 H2O → Dihydroneopterin + 2 H+ + 3 Phosphate  (cytosol)
   Genes: WP_090299479.1

2. Glycolaldehyde dehydrogenase, EC 1.2.1.21
   Glycolaldehyde + H2O + NAD+ → Glycolate + 2 H+ + NADH  (cytosol)
   Genes: WP_090296503.1

3. 2-amino-4-hydroxy-6-hydroxymethyldihydropteridine diphosphokinase
   ATP + 2 Amino 4 hydroxy 6 hydroxymethyl 7 8 dihydropteridine → AMP + H+ + 2 Amino 4 hydroxy 6 hydroxymethyl 7 8 dihydropteridine diphosphate  (cytosol)

4. Dihydropteroate synthase, EC 2.5.1.15
   4-Aminobenzoate + 2 Amino 4 hydroxy 6 hydroxymethyl 7 8 dihydropteridine diphosphate → Dihydropteroate + Diphosphate  (cytosol)
   Genes: WP_090294031.1

5. Methylenetetrahydrofolate dehydrogenase (NADP), EC 1.5.1.5
   5,10-Methylenetetrahydrofolate + NADP+ ⇌ 5,10-Methenyltetrahydrofolate + NADPH  (cytosol)
   Genes: WP_090293794.1

6. Methenyltetrahydrofolate cyclohydrolase, EC 3.5.4.9
   H2O + 5,10-Methenyltetrahydrofolate ⇌ 10-Formyltetrahydrofolate + H+  (cytosol)
   Genes: WP_090292011.1 or WP_090293794.1

7. Formyltetrahydrofolate deformylase, EC 3.5.1.10
   10-Formyltetrahydrofolate + H2O → Formate + H+ + 5,6,7,8-Tetrahydrofolate  (cytosol)
   Genes: WP_090294198.1

8. Formate-tetrahydrofolate ligase, EC 6.3.4.3
   ATP + Formate + 5,6,7,8-Tetrahydrofolate → 10-Formyltetrahydrofolate + ADP + Phosphate  (cytosol)
   Genes: WP_090292011.1 or WP_090293794.1

9. Tetrahydrofolate aminomethyltransferase, EC 2.1.2.10
   H2O + 5,10-Methenyltetrahydrofolate → 5-Formyltetrahydrofolate + H+  (cytosol)
   Genes: WP_090295628.1

10. Aminomethyltransferase, EC 2.1.2.10
   5-Formyltetrahydrofolate + H+ → H2O + 5,10-Methenyltetrahydrofolate  (cytosol)
   Genes: WP_090292045.1

11. 5 formethyltetrahydrofolate cyclo ligase, EC 6.3.3.2
   5-Formyltetrahydrofolate + ATP → ADP + 5,10-Methenyltetrahydrofolate + Phosphate  (cytosol)
   Genes: WP_090292045.1

12. Methylenetetrahydrofolate dehydrogenase  NAD, EC 1.5.1.15
   5,10-Methylenetetrahydrofolate + NAD+ → 5,10-Methenyltetrahydrofolate + NADH  (cytosol)
   Genes: WP_090298667.1

13. 5 10 methylenetetrahydrofolatereductase  NADPH, EC 1.5.1.20
   2 H+ + 5,10-Methylenetetrahydrofolate + NADPH → 5-Methyltetrahydrofolate + NADP+  (cytosol)
   Genes: WP_090293514.1

14. Dihydrofolate reductase
   7,8-Dihydrofolate + NADP+ ⇌ NADPH + Folate  (cytosol)
   Genes: WP_090293483.1

15. Folate reductase, EC 1.5.1.3
   NADPH + Folate → 7,8-Dihydrofolate + NADP+  (cytosol)

Subsystem: Folate Metabolism